Pathway: Nucleotide excision repair - Parafrankia sp. EAN1pec
KEGG pathway fre03420
Organism: Parafrankia sp. EAN1pec (Prokaryotes > Bacteria > Actinomycetota > Parafrankia)
Genes are placed on KEGG's reference pathway by orthology. The organism may not use every step.
Class: Genetic Information Processing > Replication and repair

Nucleotide excision repair (NER) is a mechanism to recognize and repair bulky DNA damage caused by compounds, environmental carcinogens, and exposure to UV-light. In humans hereditary defects in the NER pathway are linked to at least three diseases: xeroderma pigmentosum (XP), Cockayne syndrome (CS), and trichothiodystrophy (TTD). The repair of damaged DNA involves at least 30 polypeptides within two different sub-pathways of NER known as transcription-coupled repair (TCR-NER) and global genome repair (GGR-NER). TCR refers to the expedited repair of lesions located in the actively transcribed strand of genes by RNA polymerase II (RNAP II). In GGR-NER the first step of damage recognition involves XPC-hHR23B complex together with XPE complex (in prokaryotes, uvrAB complex). The following steps of GGR-NER and TCR-NER are similar.

Genes:
- Franean1_0803: transcription-repair coupling factor [K03723; EC 5.6.2.4]
- Franean1_2057: excinuclease ABC, [K03701]
- Franean1_2050: excinuclease ABC, [K03702]
- Franean1_2059: excinuclease ABC, [K03703]

Related pathways:
- RNA polymerase
